Protein modification > phosphorylation > protein kinase (BUD32)
Ananas comosus, MapMan bin assignment (PLAZA 5.0)

Identifier: 18.4.9
Parent bin: Protein modification > phosphorylation

Genes assigned to this bin (1):
- Aco004258
